Organism: Cladophialophora yegresii CBS 114405. Proteins placed by automatic annotation (unreviewed entries).

Other members. Genes: A1O7_06558 (W9VTQ8)

Pathway: protein lipoylation via exogenous pathway (protein modification) in Cladophialophora yegresii CBS 114405.
